Cysteine and methionine metabolism - Ensifer canadensis
KEGG pathway ecaa00270
Organism: Ensifer canadensis (Prokaryotes > Bacteria > Alphaproteobacteria > Ensifer)
Derived from the reference map by orthology, which does not show that the pathway is active here.
Class: Metabolism > Amino acid metabolism

Cysteine and methionine are sulfur-containing amino acids. Cysteine is synthesized from serine through different pathways in different organism groups. In bacteria and plants, cysteine is converted from serine (via acetylserine) by transfer of hydrogen sulfide. In animals, methionine-derived homocysteine is used as sulfur source and its condensation product with serine (cystathionine) is converted to cysteine. Cysteine is metabolized to pyruvate in multiple routes. Methionine is an essential amino acid, which animals cannot synthesize. In bacteria and plants, methionine is synthesized from aspartate. S-Adenosylmethionine (SAM), synthesized from methionine and ATP, is a methyl group donor in many important transfer reactions including DNA methylation for regulation of gene expression. SAM may also be used to regenerate methionine in the methionine salvage pathway.

Methionine biosynthesis, aspartate => homoserine => methionine (module M00017, complete in this genome)
(1) L-Aspartate => 4-Phospho-L-aspartate. ATP + L-Aspartate <=> ADP + 4-Phospho-L-aspartate (R00480, EC 2.7.2.4). Catalysed by aspartate kinase: J3R84_13960.
(2) 4-Phospho-L-aspartate => L-Aspartate 4-semialdehyde. L-Aspartate 4-semialdehyde + Orthophosphate + NADP+ <=> 4-Phospho-L-aspartate + NADPH + H+ (R02291, EC 1.2.1.11). Catalysed by aspartate-semialdehyde dehydrogenase: J3R84_17555.
(3) L-Aspartate 4-semialdehyde <=> L-Homoserine. L-Homoserine + NAD+ <=> L-Aspartate 4-semialdehyde + NADH + H+ (R01773, EC 1.1.1.3). Catalysed by homoserine dehydrogenase: J3R84_06565. Alternatively: L-Homoserine + NADP+ <=> L-Aspartate 4-semialdehyde + NADPH + H+ (R01775, EC 1.1.1.3). Catalysed by homoserine dehydrogenase: J3R84_06565.
(4) L-Homoserine <=> O-Succinyl-L-homoserine. Succinyl-CoA + L-Homoserine <=> CoA + O-Succinyl-L-homoserine (R01777, EC 2.3.1.46). Catalysed by homoserine O-succinyltransferase/O-acetyltransferase: metA (J3R84_16880).
(5) O-Succinyl-L-homoserine => L-Cystathionine. O-Succinyl-L-homoserine + L-Cysteine <=> L-Cystathionine + Succinate (R03260, EC 2.5.1.48). Catalysed by cystathionine gamma-synthase: J3R84_30450.
(6) From the product of step 3: L-Homoserine => O-Phospho-L-homoserine. Reaction R01771. No gene is listed for this step.
(7) O-Phospho-L-homoserine => L-Cystathionine. Reaction R13363. No gene is listed for this step.
(8) L-Cystathionine => L-Homocysteine. L-Cystathionine + H2O <=> L-Homocysteine + Ammonia + Pyruvate (R01286, EC 4.4.1.13). Catalysed by cysteine-S-conjugate beta-lyase: J3R84_06170, J3R84_31560.
(9) L-Homocysteine => L-Methionine. 5-Methyltetrahydrofolate + L-Homocysteine <=> Tetrahydrofolate + L-Methionine (R00946, EC 2.1.1.13). Catalysed by 5-methyltetrahydrofolate--homocysteine methyltransferase: bmt (J3R84_08935), J3R84_09040, metH (J3R84_16110). Alternatively: 5-Methyltetrahydropteroyltri-L-glutamate + L-Homocysteine <=> Tetrahydropteroyltri-L-glutamate + L-Methionine (R04405, EC 2.1.1.14). Catalysed by 5-methyltetrahydropteroyltriglutamate--homocysteine methyltransferase: metE (J3R84_21770).

Methionine degradation (module M00035, partly present)
(1) L-Methionine => S-Adenosyl-L-methionine. Orthophosphate + Diphosphate + S-Adenosyl-L-methionine <=> ATP + L-Methionine + H2O (R00177, EC 2.5.1.6). Catalysed by S-adenosylmethionine synthetase: metK (J3R84_00255).
(2) S-Adenosyl-L-methionine => S-Adenosyl-L-homocysteine. Reaction R04858. No gene is listed for this step.
(3) S-Adenosyl-L-homocysteine => L-Homocysteine. S-Adenosyl-L-homocysteine + H2O <=> Adenosine + L-Homocysteine (R00192, EC 3.13.2.1). Catalysed by adenosylhomocysteinase: ahcY (J3R84_17885), J3R84_21345.
(4) L-Serine + L-Homocysteine => L-Cystathionine. Reaction R01290. No gene is listed for this step.

Further reactions
- 5'-Methylthioadenosine => 5-Methylthio-D-ribose. 5'-Methylthioadenosine + H2O <=> Adenine + 5-Methylthio-D-ribose (R01401, EC 3.2.2.9). Catalysed by adenosylhomocysteine nucleosidase: J3R84_19240.
- 5-Methylthio-D-ribose => S-Methyl-5-thio-D-ribose 1-phosphate. ATP + 5-Methylthio-D-ribose <=> ADP + S-Methyl-5-thio-D-ribose 1-phosphate (R04143, EC 2.7.1.100). Catalysed by 5-methylthioribose kinase: mtnK (J3R84_20830).
- 5'-Methylthioadenosine => S-Methyl-5-thio-D-ribose 1-phosphate. 5'-Methylthioadenosine + Orthophosphate <=> Adenine + S-Methyl-5-thio-D-ribose 1-phosphate (R01402, EC 2.4.2.28). Catalysed by purine-nucleoside/S-methyl-5'-thioadenosine phosphorylase / adenosine deaminase: pgeF (J3R84_12145).
- S-Methyl-5-thio-D-ribose 1-phosphate <=> S-Methyl-5-thio-D-ribulose 1-phosphate (R04420, EC 5.3.1.23). Catalysed by methylthioribose-1-phosphate isomerase: mtnA (J3R84_20825).
- 4-Methylthio-2-oxobutanoic acid => L-Methionine. 4-Methylthio-2-oxobutanoic acid + L-Glutamate <=> L-Methionine + 2-Oxoglutarate (R07396, EC 2.6.1.57). Catalysed by aromatic-amino-acid transaminase: tatA (J3R84_19175).
- S-Adenosyl-L-homocysteine => S-Ribosyl-L-homocysteine. S-Adenosyl-L-homocysteine + H2O <=> S-Ribosyl-L-homocysteine + Adenine (R00194, EC 3.2.2.9). Catalysed by adenosylhomocysteine nucleosidase: J3R84_19240.
- L-Serine <=> O-Acetyl-L-serine. L-Serine + Acetyl-CoA <=> O-Acetyl-L-serine + CoA (R00586, EC 2.3.1.30). Catalysed by serine O-acetyltransferase: cysE (J3R84_06190).
- L-Methionine => Methanethiol. L-Methionine + H2O <=> Methanethiol + Ammonia + 2-Oxobutanoate (R00654, EC 4.4.1.11). Catalysed by methionine-gamma-lyase: J3R84_11760, J3R84_34270.
- Methanethiol => L-Methionine. O-Acetyl-L-homoserine + Methanethiol <=> L-Methionine + Acetate (R00651, EC 2.5.1.49). Catalysed by O-acetylhomoserine (thiol)-lyase: J3R84_04860, J3R84_26315.
- S-Adenosyl-L-methionine => N-Acyl-L-homoserine lactone + 5'-Methylthioadenosine. Acyl-[acyl-carrier protein] + S-Adenosyl-L-methionine <=> Acyl-carrier protein + 5'-Methylthioadenosine + N-Acyl-L-homoserine lactone (R08940, EC 2.3.1.184). Catalysed by acyl homoserine lactone synthase: J3R84_37615, J3R84_38050; acyl homoserine lactone synthase: J3R84_08085.
- S-Methyl-5-thio-D-ribulose 1-phosphate <=> S-Methyl-1-thio-D-xylulose 5-phosphate (R12718, EC 5.3.3.23). Catalysed by S-methyl-5-thioribulose 1-phosphate isomerase: J3R84_20810.
- L-Homoserine => O-Acetyl-L-homoserine. Acetyl-CoA + L-Homoserine <=> CoA + O-Acetyl-L-homoserine (R01776, EC 2.3.1.31). Catalysed by homoserine O-succinyltransferase/O-acetyltransferase: metA.
- O-Acetyl-L-homoserine => L-Homocysteine. O-Acetyl-L-homoserine + Hydrogen sulfide <=> L-Homocysteine + Acetate (R01287, EC 2.5.1.49). Catalysed by O-acetylhomoserine (thiol)-lyase: J3R84_04860, J3R84_26315.
- O-Acetyl-L-homoserine => L-Homocysteine. O-Acetyl-L-homoserine + Thiosulfate + Thioredoxin + H+ <=> L-Homocysteine + Sulfite + Thioredoxin disulfide + Acetate (R02026). Catalysed by cystathionine gamma-synthase: J3R84_30450; O-acetylhomoserine (thiol)-lyase: J3R84_04860, J3R84_26315.
- O-Acetyl-L-homoserine => L-Cystathionine. O-Acetyl-L-homoserine + L-Cysteine <=> L-Cystathionine + Acetate (R03217, EC 2.5.1.48). Catalysed by cystathionine gamma-synthase: J3R84_30450.
- O-Succinyl-L-homoserine => 2-Oxobutanoate. O-Succinyl-L-homoserine + H2O <=> 2-Oxobutanoate + Succinate + Ammonia (R00999, EC 2.5.1.48). Catalysed by cystathionine gamma-synthase: J3R84_30450.
- 2-Oxobutanoate <=> (S)-2-Aminobutanoate. (S)-2-Aminobutanoate + 2-Oxoglutarate <=> 2-Oxobutanoate + L-Glutamate (R10991, EC 2.6.1.42). Catalysed by branched-chain amino acid aminotransferase: J3R84_03305, J3R84_12085.
- (S)-2-Aminobutanoate => gamma-L-Glutamyl-L-2-aminobutyrate. ATP + L-Glutamate + (S)-2-Aminobutanoate <=> ADP + Orthophosphate + gamma-L-Glutamyl-L-2-aminobutyrate (R10993, EC 6.3.2.2). Catalysed by glutamate---cysteine ligase: J3R84_02070.
- gamma-L-Glutamyl-L-2-aminobutyrate => Ophthalmate. ATP + gamma-L-Glutamyl-L-2-aminobutyrate + Glycine <=> ADP + Orthophosphate + Ophthalmate (R10994, EC 6.3.2.3). Catalysed by glutathione synthase: gshB (J3R84_19385), J3R84_19780.
- O-Succinyl-L-homoserine => L-Homocysteine. O-Succinyl-L-homoserine + Hydrogen sulfide <=> L-Homocysteine + Succinate (R01288, EC 2.5.1.48, 2.5.1.-). Catalysed by cystathionine gamma-synthase: J3R84_30450; O-succinylhomoserine sulfhydrylase: J3R84_00745.
- L-Cysteine <=> Pyruvate. L-Cysteine + H2O <=> Hydrogen sulfide + Pyruvate + Ammonia (R00782, EC 4.4.1.13). Catalysed by cysteine-S-conjugate beta-lyase: J3R84_06170, J3R84_31560.
- 3-Sulfino-L-alanine <=> L-Alanine + Sulfur dioxide (R00863, EC 4.1.1.12). Catalysed by aspartate 4-decarboxylase: J3R84_34400.
- 3-Sulfino-L-alanine => 3-Sulfinylpyruvate. 3-Sulfino-L-alanine + 2-Oxoglutarate <=> 3-Sulfinylpyruvate + L-Glutamate (R02619, EC 2.6.1.1). Catalysed by aspartate aminotransferase: J3R84_12020, J3R84_17410, J3R84_32795.
- Mercaptopyruvate => Pyruvate. Mercaptopyruvate + Thioredoxin <=> Hydrogen sulfide + Pyruvate + Thioredoxin disulfide (R03105, EC 2.8.1.2). Catalysed by thiosulfate/3-mercaptopyruvate sulfurtransferase: sseA (J3R84_07110).
- L-Cysteine <=> Mercaptopyruvate. L-Cysteine + 2-Oxoglutarate <=> Mercaptopyruvate + Glutamate (R00896, EC 2.6.1.1). Catalysed by aspartate aminotransferase: J3R84_12020, J3R84_17410, J3R84_32795.
- L-Cysteate <=> 3-Sulfopyruvate. L-Cysteate + 2-Oxoglutarate <=> 3-Sulfopyruvate + L-Glutamate (R02433, EC 2.6.1.1). Catalysed by aspartate aminotransferase: J3R84_12020, J3R84_17410, J3R84_32795.
- L-Cysteine <=> D-Cysteine (R00903, EC 5.1.1.10). Catalysed by amino-acid racemase: J3R84_19720.
- L-Cystine => Thiocysteine. L-Cystine + H2O <=> Pyruvate + Ammonia + Thiocysteine (R02408, EC 4.4.1.13). Catalysed by cysteine-S-conjugate beta-lyase: J3R84_06170, J3R84_31560.
- L-Serine => Dehydroalanine. L-Serine <=> Dehydroalanine + H2O (R00590, EC 4.3.1.17). Catalysed by L-serine dehydratase: J3R84_05715.
- O-Phospho-L-serine <=> 3-Phosphonooxypyruvate. O-Phospho-L-serine + 2-Oxoglutarate <=> 3-Phosphonooxypyruvate + L-Glutamate (R04173, EC 2.6.1.52). Catalysed by phosphoserine aminotransferase: J3R84_14625.
- 3-Phosphonooxypyruvate <=> 3-Phospho-D-glycerate. 3-Phospho-D-glycerate + NAD+ <=> 3-Phosphonooxypyruvate + NADH + H+ (R01513, EC 1.1.1.95). Catalysed by D-3-phosphoglycerate dehydrogenase / 2-oxoglutarate reductase: J3R84_11410, serA (J3R84_14620).
- 1-Aminocyclopropane-1-carboxylate => 2-Oxobutanoate. 1-Aminocyclopropane-1-carboxylate + H2O <=> 2-Oxobutanoate + Ammonia (R00997, EC 3.5.99.7). Catalysed by 1-aminocyclopropane-1-carboxylate deaminase: J3R84_19715.
- L-Methionine S-oxide => L-Methionine. L-Methionine + Thioredoxin disulfide + H2O <=> L-Methionine S-oxide + Thioredoxin (R02025, EC 1.8.4.14). Catalysed by L-methionine (R)-S-oxide reductase: J3R84_22275.
- (2R)-3-Sulfolactate <=> 3-Sulfopyruvate. (2R)-3-Sulfolactate + NAD+ <=> 3-Sulfopyruvate + NADH + H+ (R07136, EC 1.1.1.37). Catalysed by malate dehydrogenase: mdh (J3R84_16565).

Other genes on the map
- J3R84_07120: cysteine synthase
- cysK (J3R84_19410): cysteine synthase

Modules complete in this genome
- Cysteine biosynthesis, serine => cysteine (M00021)
- Methionine biosynthesis, aspartate => homoserine => methionine (M00017)
